A KEGG organism pathway
Organism: Roseitalea porphyridii (Prokaryotes > Bacteria > Alphaproteobacteria > Roseitalea)
Projected from a reference pathway through KEGG orthologs, so not all of it need apply to this organism.

## Reaction sequence 1
Step 1: Acetyl-CoA + Oxaloacetate <=> Citrate. Citrate + CoA <=> Acetyl-CoA + H2O + Oxaloacetate (R00351, EC 2.3.3.1). Catalysed by citrate synthase: gltA (E0E05_08775).
Step 2: Citrate <=> cis-Aconitate. Citrate <=> cis-Aconitate + H2O (R01325, EC 4.2.1.3). Catalysed by aconitate hydratase: acnA (E0E05_16805).
Step 3: cis-Aconitate <=> Isocitrate. Isocitrate <=> cis-Aconitate + H2O (R01900, EC 4.2.1.3). Catalysed by aconitate hydratase: acnA.
Step 4: Isocitrate => Glyoxylate. Isocitrate <=> Succinate + Glyoxylate (R00479, EC 4.1.3.1). Catalysed by isocitrate/methylisocitrate lyase: E0E05_08535.
Step 5: Acetyl-CoA + Glyoxylate <=> (S)-Malate. (S)-Malate + CoA <=> Acetyl-CoA + H2O + Glyoxylate (R00472, EC 2.3.3.9). Catalysed by malate synthase: E0E05_01030.
Step 6: (S)-Malate <=> Oxaloacetate. (S)-Malate + NAD+ <=> Oxaloacetate + NADH + H+ (R00342, EC 1.1.1.37). Catalysed by malate dehydrogenase: mdh (E0E05_00275).

## Reaction sequence 2
Step 1: Propanoyl-CoA => (S)-Methylmalonyl-CoA. ATP + Propanoyl-CoA + HCO3- <=> ADP + Orthophosphate + (S)-Methylmalonyl-CoA (R01859, EC 6.4.1.3). Catalysed by propionyl-CoA carboxylase alpha subunit: E0E05_10055; propionyl-CoA carboxylase beta subunit: E0E05_09830.
Step 2: (S)-Methylmalonyl-CoA => (R)-Methylmalonyl-CoA. (R)-Methylmalonyl-CoA <=> (S)-Methylmalonyl-CoA (R02765, EC 5.1.99.1). Catalysed by methylmalonyl-CoA/ethylmalonyl-CoA epimerase: mce (E0E05_07315).
Step 3: (R)-Methylmalonyl-CoA <=> Succinyl-CoA (R00833, EC 5.4.99.2). Catalysed by methylmalonyl-CoA mutase: E0E05_12310.

## Further reactions
Acetyl-CoA => Acetoacetyl-CoA. 2 Acetyl-CoA <=> CoA + Acetoacetyl-CoA (R00238, EC 2.3.1.9). Catalysed by acetyl-CoA C-acetyltransferase: E0E05_04400, E0E05_01850, E0E05_02065, E0E05_00450.
Acetoacetyl-CoA => (R)-3-Hydroxybutanoyl-CoA. (R)-3-Hydroxybutanoyl-CoA + NADP+ <=> Acetoacetyl-CoA + NADPH + H+ (R01977, EC 1.1.1.36). Catalysed by acetoacetyl-CoA reductase: phbB (E0E05_00445).
(2S)-Ethylmalonyl-CoA <=> (2R)-Ethylmalonyl-CoA (R09979, EC 5.1.99.1). Catalysed by methylmalonyl-CoA/ethylmalonyl-CoA epimerase: mce.
2-Phosphoglycolate => Glycolate. 2-Phosphoglycolate + H2O <=> Glycolate + Orthophosphate (R01334, EC 3.1.3.18). Catalysed by phosphoglycolate phosphatase: E0E05_10790.
Glycolate + Oxygen <=> Glyoxylate + Hydrogen peroxide (R00475, EC 1.1.3.15). Catalysed by glycolate dehydrogenase FAD-linked subunit: E0E05_02325; glycolate dehydrogenase FAD-binding subunit: E0E05_02320; glycolate dehydrogenase iron-sulfur subunit: glcF (E0E05_02310).
Glycine => L-Serine. 5,10-Methylenetetrahydrofolate + Glycine + H2O <=> Tetrahydrofolate + L-Serine (R00945, EC 2.1.2.1). Catalysed by glycine hydroxymethyltransferase: E0E05_06955.
Hydroxypyruvate => D-Glycerate. D-Glycerate + NAD+ <=> Hydroxypyruvate + NADH + H+ (R01388, EC 1.1.1.26, 1.1.1.81). Catalysed by glyoxylate reductase: E0E05_03200; glyoxylate/hydroxypyruvate reductase: E0E05_03335.
Hydroxypyruvate => D-Glycerate. D-Glycerate + NADP+ <=> Hydroxypyruvate + NADPH + H+ (R01392, EC 1.1.1.79, 1.1.1.81). Catalysed by glyoxylate/hydroxypyruvate reductase: E0E05_03335.
Glycine => Ammonia. Glycine + Tetrahydrofolate + NAD+ <=> 5,10-Methylenetetrahydrofolate + Ammonia + CO2 + NADH + H+ (R01221, EC 1.4.1.27). Catalysed by glycine cleavage system P protein (glycine dehydrogenase): gcvP (E0E05_11025); dihydrolipoyl dehydrogenase: lpdA (E0E05_04360), E0E05_00320, lpdA (E0E05_08885); glycine cleavage system T protein (aminomethyltransferase): gcvT (E0E05_11015); glycine cleavage system H protein: gcvH (E0E05_11020).
Formate <=> CO2. Formate + NAD+ <=> H+ + CO2 + NADH (R00519, EC 1.17.1.9). Catalysed by formate dehydrogenase major subunit: E0E05_04500; formate dehydrogenase beta subunit: E0E05_04480.
Glycolate <=> Glyoxylate. Glycolate + NADP+ <=> Glyoxylate + NADPH + H+ (R00465, EC 1.1.1.79). Catalysed by glyoxylate/hydroxypyruvate reductase: E0E05_03335.
Glycolate => Glyoxylate. Glycolate + Acceptor <=> Glyoxylate + Reduced acceptor (R00476, EC 1.1.99.14). Catalysed by glycolate dehydrogenase FAD-linked subunit: E0E05_02325; glycolate dehydrogenase FAD-binding subunit: E0E05_02320; glycolate dehydrogenase iron-sulfur subunit: glcF.
Glycolate <=> Glyoxylate. Glycolate + NAD+ <=> Glyoxylate + NADH + H+ (R00717, EC 1.1.1.26). Catalysed by glyoxylate reductase: E0E05_03200.
L-Glutamate => L-Glutamine. ATP + L-Glutamate + Ammonia <=> ADP + Orthophosphate + L-Glutamine (R00253, EC 6.3.1.2). Catalysed by glutamine synthetase: E0E05_06095, E0E05_02385, E0E05_02455, glnA (E0E05_08485).
D-Glycerate => 2-Phospho-D-glycerate. D-Glycerate + ATP <=> 2-Phospho-D-glycerate + ADP (R08572, EC 2.7.1.165). Catalysed by glycerate 2-kinase: E0E05_12830.
Acetate => Acetyl-CoA. ATP + Acetate + CoA <=> AMP + Diphosphate + Acetyl-CoA (R00235, EC 6.2.1.1). Catalysed by acetyl-CoA synthetase: acs (E0E05_16955), E0E05_10225, acsA (E0E05_16375), E0E05_15625.
4-Hydroxy-2-oxoglutarate <=> Pyruvate + Glyoxylate (R00470, EC 4.1.3.42). Catalysed by 2-dehydro-3-deoxyphosphogluconate aldolase / (4S)-4-hydroxy-2-oxoglutarate aldolase: eda (E0E05_15030).
N-Formylderivatives => Formate. 10-Formyltetrahydrofolate + H2O <=> Formate + Tetrahydrofolate (R00944, EC 3.5.1.10). Catalysed by formyltetrahydrofolate deformylase: purU (E0E05_15085).

Name of this pathway: Glyoxylate and dicarboxylate metabolism - Roseitalea porphyridii
KEGG pathway rpod00630
Class: Metabolism > Carbohydrate metabolism

## Modules complete in this genome
Glyoxylate cycle (M00012)
Propanoyl-CoA metabolism, propanoyl-CoA => succinyl-CoA (M00741)
Glycine cleavage system (M00621)
